MapMan bin: Secondary metabolism > phenolics > p-coumaroyl-CoA biosynthesis > p-coumarate:CoA ligase (4CL)
Species: Eucalyptus grandis
Database: MapMan bin assignment (PLAZA 5.0)
Identifier: 9.2.1.3
Parent bin: Secondary metabolism > phenolics > p-coumaroyl-CoA biosynthesis

Genes assigned to this bin (2):
- LOC104437368 (4-coumarate--CoA ligase 2)
- LOC104424278 (4-coumarate--CoA ligase 2)
